glycolate and glyoxylate degradation II

Organism: Vitis vinifera
Source: GrapeCyc enzyme list, placed on PMN pathways by enzyme name (computationally predicted pathway/genome database)

Reactions in order:
1. an oxidized electron carrier + glycolate => a reduced two electron carrier + glyoxylate (EC 1.1.99.14; GLYCOLATEDEHYDRO-RXN)
   enzyme: glycolate dehydrogenase, encoded by Vitvi08g00209, Vitvi03g00154
2. acetyl-CoA + H2O + glyoxylate => H+ + (S)-malate + coenzyme A (EC 2.3.3.9; MALSYN-RXN)
   enzyme: malate synthase A, encoded by Vitvi17g00151

Genes (3): Vitvi08g00209, Vitvi03g00154, Vitvi17g00151

Identifier: GLYOXDEG-PWY
Synonyms: glyoxylate degradation
Pathway class: Glycolate Degradation
Evidence in the reference record: experimental

Summary (from the reference record of this pathway):
General background: Glycolate as an intermediate of the photorespiration pathway as well as glyoxylate an compound involved in the glyoxylate cycle are compounds that can branch off from those pathways. Both compounds are recycled as carbon and energy source in the glycolate and glyoxylate degradation (this pathway) which channels the metabolism towards the TCA cycle II (plants and fungi), the central component of carbohydrate metabolism. About the pathway: The two reactions of this pathway are embedded in other pathways as well (see photorespiration, glyoxylate cycle). The first step is catalyzed by glycolate dehydrogenase, the enzyme that oxidizes glycolate and forms glyoxylate. It has not been ruled out that the enzyme might be involved in other catalytic activities in vivo as well [PMID 14966218]. The second step is carried out by malate synthase, one of the key enzymes in the glyoxylate cycle. The enzyme has been identified in Arabidopsis and shown to be partially dispensable for lipid utilization and gluconeogenesis in Arabidopsis seedlings [PMID 15272001]. Usually the enzyme participates in storage lipid mobilization in germinating seeds and seedlings of higher plants by catalyzing the condensation of glyoxylate and acetyl coenzyme A to form malate [PMID 2914930].
